N-acetylneuraminate metabolism in Lates calcarifer

Class: Amino-sugar metabolism. Proteins placed by automatic annotation (unreviewed entries).

Member: N-acylneuraminate cytidylyltransferase (EC 2.7.7.43). Genes: CMAS (A0A4W6C8L4)
  an N-acylneuraminate + CTP = a CMP-N-acyl-beta-neuraminate + diphosphate [RHEA:11344]
